Pathway: Nitrogen metabolism - Glutamicibacter nicotianae
KEGG pathway gnc00910
Organism: Glutamicibacter nicotianae (Prokaryotes > Bacteria > Actinomycetota > Glutamicibacter)
Derived from the reference map by orthology, which does not show that the pathway is active here.
Class: Metabolism > Energy metabolism

The biological process of the nitrogen cycle is a complex interplay among different microorganisms catalyzing different reactions, where nitrogen is found in various oxidation states ranging from +5 in nitrate to -3 in ammonia. The core nitrogen cycle involves four reduction pathways and two oxidation pathways. Nitrogen fixation is the process of reducing atmospheric molecular nitrogen to ammonia, a biologically useful reduced form incorporated into amino acids and other vital compounds. The ability of fixing atmospheric nitrogen by the nitrogenase enzyme complex is present in restricted prokaryotes (diazotrophs). The other reduction pathways are assimilatory nitrate reduction and dissimilatory nitrate reduction both for conversion to ammonia, and denitrification. Denitrification is a respiration in which nitrate or nitrite is reduced as a terminal electron acceptor under low oxygen or anoxic conditions, producing gaseous nitrogen compounds (N2, NO and N2O) to the atmosphere. The two oxidation pathways are nitrification and anaerobic ammonium oxidation (anammox). Nitrification is the oxidation of ammonia (NH3) with oxygen into nitrite followed by the oxidation of nitrite into nitrate. The first step is performed by ammonia-oxidizing microorganisms (e.g., Nitrosomonas and Nitrosococcus) and the second step by nitrite-oxidizing microorganisms (e.g., Nitrobacter). Anammox is a biochemical process of oxidizing ammonium (NH4+) into dinitrogen gas (N2) using nitrite as an electron acceptor. It occurs in the anammoxosome, a membrane bound compartment inside the cytoplasm, of anammox bacteria (e.g., Planctomycetes).

## Dissimilatory nitrate reduction, nitrate => ammonia (module M00530, complete in this genome)
1. Nitrate => Nitrite. Nitrite + Acceptor + H2O <=> Nitrate + Reduced acceptor (R00798, EC 1.7.99.-). Catalysed by assimilatory nitrate reductase electron transfer subunit: QQS42_14785; nitrate reductase / nitrite oxidoreductase, alpha subunit: QQS42_02290; nitrate reductase / nitrite oxidoreductase, beta subunit: narH (QQS42_02285); assimilatory nitrate reductase catalytic subunit: QQS42_14780; nitrate reductase gamma subunit: narI (QQS42_02275). Alternatively: Nitrate + Hydroquinone <=> Nitrite + Quinone + H2O (R09497, EC 1.7.5.1). Catalysed by nitrate reductase / nitrite oxidoreductase, alpha subunit: QQS42_02290; nitrate reductase / nitrite oxidoreductase, beta subunit: narH; nitrate reductase gamma subunit: narI.
2. Nitrite => Ammonia. Ammonia + 3 NAD+ + 2 H2O <=> Nitrite + 3 NADH + 3 H+ (R00787, EC 1.7.1.15). Catalysed by nitrite reductase (NADH) large subunit: nirB (QQS42_14800); nitrite reductase (NADH) small subunit: nirD (QQS42_14795).

## Further reactions
  Ammonia => L-Glutamine. ATP + L-Glutamate + Ammonia <=> ADP + Orthophosphate + L-Glutamine (R00253, EC 6.3.1.2). Catalysed by glutamine synthetase: glnA (QQS42_10570), glnA (QQS42_10595), QQS42_15635.
  L-Glutamate <=> Ammonia. L-Glutamate + NAD+ + H2O <=> 2-Oxoglutarate + Ammonia + NADH + H+ (R00243, EC 1.4.1.2). Catalysed by glutamate dehydrogenase: QQS42_10755.
  L-Glutamate <=> Ammonia. L-Glutamate + NADP+ + H2O <=> 2-Oxoglutarate + Ammonia + NADPH + H+ (R00248, EC 1.4.1.13, 1.4.1.4). Catalysed by glutamate dehydrogenase (NADP+): gdhA (QQS42_12545); glutamate synthase (NADPH) large chain: gltB (QQS42_10080); glutamate synthase (NADPH) small chain: QQS42_10075.
  L-Glutamine => L-Glutamate. 2 L-Glutamate + NADP+ <=> L-Glutamine + 2-Oxoglutarate + NADPH + H+ (R00114, EC 1.4.1.13). Catalysed by glutamate synthase (NADPH) large chain: gltB; glutamate synthase (NADPH) small chain: QQS42_10075.
  CO2 => HCO3-. HCO3- + H+ <=> CO2 + H2O (R10092, EC 4.2.1.1). Catalysed by carbonic anhydrase: QQS42_16340, QQS42_04100.
  2-Nitropropane => Nitrite. Ethylnitronate + Oxygen + Reduced FMN <=> Acetaldehyde + Nitrite + FMN + H2O (R00025, EC 1.13.12.16). Catalysed by nitronate monooxygenase: QQS42_00435.
  Nitroalkane => Nitrite. Nitroalkane + H2O + Oxygen <=> Aldehyde + Nitrite + Hydrogen peroxide (R10388, EC 1.7.3.1). Catalysed by nitroalkane oxidase: QQS42_08525.
  Nitroalkane => Nitrite. Nitroalkane + H2O + Oxygen <=> Ketone + Nitrite + Hydrogen peroxide (R10389, EC 1.7.3.1). Catalysed by nitroalkane oxidase: QQS42_08525.

## Other genes on the map
  QQS42_14775: MFS transporter [K02575]
  QQS42_02295: MFS transporter [K02575]

## Modules complete in this genome
  Dissimilatory nitrate reduction, nitrate => ammonia (M00530)
